EMBL GEMs Paracoccus sediminis DSM 26170: Reactions with no subsystem
Organism: Paracoccus sediminis DSM 26170
14 reactions and 10 genes.

- NAD+ + 1-Propanol <=> H+ + NADH + Propanal in the cytosol. Alcohol dehydrogenase (propanol) (EC 1.1.1.202), encoded by WP_089387570.1.
- H+ + NADH + 2 NADP+ + Ferredoxin (reduced form 4:2) => NAD+ + 2 NADPH + Ferredoxin (oxidized form 4:2) in the cytosol. Ferredoxin : nadp reductase, encoded by WP_089387783.1.
- Glutaredoxin (oxidized) + 2 Reduced glutathione => Glutaredoxin (reduced) + Oxidized glutathione in the cytosol. Glutaredoxin reductase (EC 1.8.4.2), encoded by WP_089387298.1.
- 2 Reduced glutathione + S-Sulfo-L-cysteine <=> L-Cysteine + Oxidized glutathione + H+ + Sulfite in the cytosol. SCYSSL, no gene assigned.
- 0.000215957 10-Formyltetrahydrofolate + 0.497466 L-Alanine + 0.000215957 S-Adenosyl-L-methionine + 0.286451 L-Arginine + 0.233442 L-Asparagine + 0.233442 L-Aspartate + 52.4155 ATP + 0.00504062 Calcium + 0.00504062 Chloride + 0.000557809 CoA + 9.68419e-05 Co2+ + 0.129292 CTP + 0.000686609 Cu2+ + 0.0886878 L-Cysteine + 0.0253397 DATP + 0.0261638 DCTP + 0.0261638 DGTP + 0.0253397 DTTP + 0.000215957 FAD + 0.00650293 Fe2+ + 0.00756142 Fe3+ + 0.254849 L-Glutamine + 0.254849 L-Glutamate + 0.59329 Glycine + 0.208303 GTP + 47.0666 H2O + 0.0917461 L-Histidine + 0.281354 L-Isoleucine + 0.189029 Potassium + 0.436303 L-Leucine + 0.332324 L-Lysine + 0.148832 L-Methionine + 0.00840103 Magnesium + 0.000215957 5,10-Methylenetetrahydrofolate + 0.000669178 Mn2+ + 9.68419e-05 Menaquinol 8 + 0.00177318 NAD+ + 0.000432883 NADP+ + 0.179414 L-Phenylalanine + 0.214074 L-Proline + 0.000215957 Pyridoxal 5'-phosphate + 0.000215957 Riboflavin + 0.208977 L-Serine + 0.004201 Sulfate + 0.000215957 5,6,7,8-Tetrahydrofolate + 0.000215957 Thiamine diphosphate + 0.245675 L-Threonine + 0.0550478 L-Tryptophan + 0.133541 L-Tyrosine + 0.0968419 Undecaprenyl-diphospho-N-acetylmuramoyl-(N-acetylglucosamine)-L-ala-D-glu-meso-2,6-diaminopimeloyl-D-ala-D-ala + 0.139553 UTP + 0.409798 L-Valine + 0.000330231 Zinc => 52.2462 ADP + 52.2462 H+ + 52.242 Phosphate + 0.749462 Diphosphate in the cytosol. Biomass reaction, no gene assigned.
- Acetoacetyl-CoA + H+ + NADH <=> NAD+ + S 3 Hydroxybutyryl CoA in the cytosol. 3 hydroxyacyl CoA dehydrogenase  acetoacetyl CoA, encoded by WP_089386283.1.
- S 3 Hydroxybutyryl CoA <=> Crotonoyl-CoA + H2O in the cytosol. 3 hydroxyacyl CoA dehydratase  3 hydroxybutanoyl CoA, no gene assigned.
- Acetoacetyl-CoA + Acetyl-CoA + H2O => CoA + H+ + Hydroxymethylglutaryl CoA in the cytosol. Hydroxymethylglutaryl CoA synthase (ir) (EC 2.3.3.10), no gene assigned.
- 4-Hydroxy-2-oxopentanoate => Acetaldehyde + Pyruvate in the cytosol. HOPNTAL3 (EC 4.1.3.39), no gene assigned.
- (S)-2-Acetolactate + H+ + NADPH => (R)-2,3-Dihydroxy-3-methylbutanoate + NADP+ in the cytosol. Acetohydroxy acid isomeroreductase (EC 1.1.1.86), encoded by WP_089387054.1.
- 3-Phospho-D-glyceroyl phosphate + ADP <=> 3-Phospho-D-glycerate + ATP in the cytosol. Phosphoglycerate kinase, encoded by WP_089386470.1.
- 3-Phospho-D-glycerate <=> D-Glycerate 2-phosphate in the cytosol. Phosphoglycerate mutase (EC 5.4.2.12), encoded by WP_089387453.1 or WP_089388959.1.
- L-Glutamate + N-Succinyl-2-L-amino-6-oxoheptanedioate => 2-Oxoglutarate + N-Succinyl-LL-2,6-diaminoheptanedioate in the cytosol. Succinyldiaminopimelate transaminase (EC 2.6.1.17), encoded by WP_089386272.1.
- D-Fructose => D-Glucose in the cytosol. Xylose isomerase (EC 5.3.1.5), encoded by WP_089387915.1.

Genes: WP_089387570.1, WP_089387783.1, WP_089387298.1, WP_089386283.1, WP_089387054.1, WP_089386470.1, WP_089387453.1, WP_089388959.1, WP_089386272.1, WP_089387915.1